Nucleotides in Silicibacter lacuscaerulensis ITI 1157
Subsystem of EMBL GEMs Silicibacter lacuscaerulensis ITI 1157, a genome-scale metabolic model of Silicibacter lacuscaerulensis ITI 1157. It holds 4 reactions and 3 genes.
The model file names no subsystems; reactions are grouped by the subsystem or pathway that their identifiers have in BiGG, VMH, KEGG or MetaCyc, so a group may be only a fragment of its pathway.

1. Adenylate kinase (d form)
   DAMP + DATP <=> 2 DADP  (cytosol)
   Genes: WP_005983728.1

2. Adenylate kinase
   CMP + CTP <=> 2 CDP  (cytosol)
   Genes: WP_005980764.1

3. Adenylate kinase
   CTP + DCMP <=> CDP + DCDP  (cytosol)
   Genes: WP_005980764.1

4. Sulfate adenylyltransferase, EC 2.7.7.4
   ATP + H+ + Sulfate => Adenosine 5'-phosphosulfate + Diphosphate  (cytosol)
   Genes: WP_040633784.1